Organism: Atribacter laminatus RT761, genome GCF_015775515.1 (Other_Bacteria); 5 of 11 orthologous groups of one pathway present.

- Cdd, Cytidine deaminase (COG0295; EC 3.5.4.5): RT761_RS07935 (WP_218110891.1, 275 aa)
  (1) cytidine + H2O + H(+) = uridine + NH4(+). (2) 2'-deoxycytidine + H2O + H(+) = 2'-deoxyuridine + NH4(+)
- Udk, Uridine kinase (COG0572; EC 2.7.1.48): RT761_RS02415 (WP_218112497.1, 547 aa)
  (1) uridine + ATP = UMP + ADP + H(+). (2) cytidine + ATP = CMP + ADP + H(+)
- NrdA, Ribonucleotide reductase alpha subunit (COG0209; EC 1.17.4.1): RT761_RS13865 (WP_218112013.1, 681 aa)
  a 2'-deoxyribonucleoside 5'-diphosphate + [thioredoxin]-disulfide + H2O = a ribonucleoside 5'-diphosphate + [thioredoxin]-dithiol
- Udp, Uridine phosphorylase (COG2820; EC 2.4.2.3): RT761_RS02410 (WP_218112496.1, 259 aa)
  uridine + phosphate = alpha-D-ribose 1-phosphate + uracil
- URH1, Pyrimidine-specific ribonucleoside hydrolase (COG1957; EC 3.2.2.8): RT761_RS05390 (WP_218113049.1, 325 aa), RT761_RS05395 (WP_218113050.1, 330 aa), RT761_RS08940 (WP_218111079.1, 305 aa)
  a pyrimidine ribonucleoside + H2O = a pyrimidine nucleobase + D-ribose
Not found in this genome: SsnA (COG0402), Upp (COG0035), PyrR (COG2065), DeoA (COG0213), NrdB (COG0208), Tdk (COG1435)

Pathway or system: Pyrimidine salvage.
